Nitrogen metabolism - Mycobacterium liflandii
KEGG pathway mli00910
Organism: Mycobacterium liflandii (Prokaryotes > Bacteria > Actinomycetota > Mycobacterium)
Genes are placed on KEGG's reference pathway by orthology. The organism may not use every step.
Class: Metabolism > Energy metabolism

The biological process of the nitrogen cycle is a complex interplay among different microorganisms catalyzing different reactions, where nitrogen is found in various oxidation states ranging from +5 in nitrate to -3 in ammonia. The core nitrogen cycle involves four reduction pathways and two oxidation pathways. Nitrogen fixation is the process of reducing atmospheric molecular nitrogen to ammonia, a biologically useful reduced form incorporated into amino acids and other vital compounds. The ability of fixing atmospheric nitrogen by the nitrogenase enzyme complex is present in restricted prokaryotes (diazotrophs). The other reduction pathways are assimilatory nitrate reduction and dissimilatory nitrate reduction both for conversion to ammonia, and denitrification. Denitrification is a respiration in which nitrate or nitrite is reduced as a terminal electron acceptor under low oxygen or anoxic conditions, producing gaseous nitrogen compounds (N2, NO and N2O) to the atmosphere. The two oxidation pathways are nitrification and anaerobic ammonium oxidation (anammox). Nitrification is the oxidation of ammonia (NH3) with oxygen into nitrite followed by the oxidation of nitrite into nitrate. The first step is performed by ammonia-oxidizing microorganisms (e.g., Nitrosomonas and Nitrosococcus) and the second step by nitrite-oxidizing microorganisms (e.g., Nitrobacter). Anammox is a biochemical process of oxidizing ammonium (NH4+) into dinitrogen gas (N2) using nitrite as an electron acceptor. It occurs in the anammoxosome, a membrane bound compartment inside the cytoplasm, of anammox bacteria (e.g., Planctomycetes).

## Reactions
Nitric oxide => Nitrous oxide. 2 Nitric oxide + 2 Ferrocytochrome c + 2 H+ <=> Nitrous oxide + 2 Ferricytochrome c + H2O (R00294, EC 1.7.2.5). Catalysed by nitric oxide reductase subunit B: MULP_01035.
Nitrite => Ammonia. Ammonia + 3 NAD+ + 2 H2O <=> Nitrite + 3 NADH + 3 H+ (R00787, EC 1.7.1.15). Catalysed by nitrite reductase (NADH) large subunit: nirB (MULP_00519); nitrite reductase (NADH) small subunit: nirD (MULP_00520).
Ammonia => L-Glutamine. ATP + L-Glutamate + Ammonia <=> ADP + Orthophosphate + L-Glutamine (R00253, EC 6.3.1.2). Catalysed by glutamine synthetase: glnA3 (MULP_02519), glnA1 (MULP_03521), glnA2 (MULP_03527), MULP_03806.
L-Glutamate <=> Ammonia. L-Glutamate + NAD+ + H2O <=> 2-Oxoglutarate + Ammonia + NADH + H+ (R00243, EC 1.4.1.2). Catalysed by glutamate dehydrogenase: gdh (MULP_04069).
L-Glutamate <=> Ammonia. L-Glutamate + NADP+ + H2O <=> 2-Oxoglutarate + Ammonia + NADPH + H+ (R00248, EC 1.4.1.13). Catalysed by glutamate synthase (NADPH) large chain: gltB (MULP_05694); glutamate synthase (NADPH) small chain: gltD (MULP_05693).
L-Glutamine => L-Glutamate. 2 L-Glutamate + NADP+ <=> L-Glutamine + 2-Oxoglutarate + NADPH + H+ (R00114, EC 1.4.1.13). Catalysed by glutamate synthase (NADPH) large chain: gltB; glutamate synthase (NADPH) small chain: gltD.
CO2 => HCO3-. HCO3- + H+ <=> CO2 + H2O (R10092, EC 4.2.1.1). Catalysed by carbonic anhydrase: sulP_2 (MULP_01427), MULP_04303, MULP_05346.
HCO3- + Cyanate => Carbamate. Cyanate + H+ + HCO3- <=> CO2 + Carbamate (R03546, EC 4.2.1.104). Catalysed by cyanate lyase: cynS (MULP_01080).
2-Nitropropane => Nitrite. Ethylnitronate + Oxygen + Reduced FMN <=> Acetaldehyde + Nitrite + FMN + H2O (R00025, EC 1.13.12.16). Catalysed by nitronate monooxygenase: MULP_01015, MULP_01874, MULP_02098.
Nitrile => Ammonia. Nitrile + 2 H2O <=> Carboxylate + Ammonia (R00540, EC 3.5.5.1). Catalysed by nitrilase: MULP_00986.

## Other genes on the map
narU (MULP_00530): MFS transporter, NNP family, nitrate/nitrite transporter [K02575]
narK3 (MULP_03074): MFS transporter, NNP family, nitrate/nitrite transporter [K02575]
narK1 (MULP_03889): MFS transporter, NNP family, nitrate/nitrite transporter [K02575]
narK3_3 (MULP_04436): MFS transporter, NNP family, nitrate/nitrite transporter [K02575]
